Nitrate reduction (assimilation) in Nocardia macrotermitis

Class: Nitrogen metabolism. Proteins placed by automatic annotation (unreviewed entries).

Member: assimilatory sulfite reductase (ferredoxin) (EC 1.8.7.1). Genes: nasD_1 (NRB20_31440, A0A7K0D2V6), nasD_2 (NRB20_35690, A0A7K0D6K0)
  hydrogen sulfide + 6 oxidized [2Fe-2S]-[ferredoxin] + 3 H2O = sulfite + 6 reduced [2Fe-2S]-[ferredoxin] + 7 H(+) [RHEA:23132]
